# Kaposi sarcoma-associated herpesvirus infection - Lagenorhynchus albirostris (white-beaked dolphin)
KEGG pathway lalb05167
Organism: Lagenorhynchus albirostris (white-beaked dolphin) (Eukaryotes > Animals > Mammals > Artiodactyla)
The steps and any description are KEGG's general ones. This genome's genes are matched to them by orthology.
Class: Human Diseases > Infectious disease: viral

Kaposi sarcoma-associated herpesvirus (KSHV), also known as human herpesvirus 8 (HHV-8), is the most recently identified human tumor virus, and is associated with the pathogenesis of Kaposi's sarcoma (KS), primary effusion lymphoma (PEL), and Multicentric Castleman's disease (MCD). Like all other herpesviruses, KSHV displays two modes of life cycle, latency and lytic replication, which are characterized by the patterns of viral gene expression. Genes expressed in latency (LANA, v-cyclin, v-FLIP, Kaposins A, B and C and viral miRNAs) are mainly thought to facilitate the establishment of life long latency in its host and survival against the host innate, and adaptive immune surveillance mechanisms. Among the viral proteins shown to be expressed during lytic replication are potent signaling molecules such as vGPCR, vIL6, vIRFs, vCCLs, K1 and K15, which have been implicated experimentally in the angiogenic and inflammatory phenotype observed in KS lesions. Several of these latent viral and lytic proteins are known to transform host cells, linking KSHV with the development of severe human malignancies.

Interactions and regulation (reference wiring, genes placed by orthology)
Key: -> activation, -| inhibition, => induced expression, =| repressed expression, --- binding, -+- dissociation, ..> indirect effect, -/- lost interaction, ... state change.
TLR3 -> TICAM1
TICAM1 -> TRAF3
TRAF3 -> the complex of TBK1 + IKBKE
the complex of TBK1 + IKBKE -> IRF7; IRF3 (phosphorylation)
IRF7 -> IRF7; the complex of IRF7 + IRF3 (indirect effect)
IRF7 => 132522930 [IFNA] group (132522930 [IFNA], 132523670 [IFNA], 132523675 [IFNA], 132523677 [IFNA], 132523688 [IFNA])
the complex of IRF7 + IRF3 -> CREBBP/EP300
CREBBP/EP300 => IFNB1
IRF3 -> IRF3 (indirect effect)
IRF3 -> CREBBP/EP300
IFNB1 group (IFNB1, 132522930 [IFNA], 132523670 [IFNA], 132523675 [IFNA], 132523677 [IFNA], 132523688 [IFNA]) -> IFNAR1/IFNAR2
IFNAR1/IFNAR2 -> JAK1; TYK2
JAK1 -> the complex of STAT2 + STAT1
the complex of STAT2 + STAT1 --- IRF9
IRF9 => IRF7; EIF2AK2
TYK2 -> the complex of STAT2 + STAT1
FAS -> FADD
FADD -> CASP8
CASP8 -> BID
BID -> BAX; BAK1
BAK1 -> 132520454 [CYC]/132523808 [CYC] (indirect effect)
132520454 [CYC]/132523808 [CYC] -> BAX (indirect effect)
132520454 [CYC]/132523808 [CYC] -> CASP9
CASP9 -> CASP3
MAPK13 group (MAPK13, MAPK14, MAPK11, MAPK12) --- MAP2K6; MAPKAPK2
MAPKAPK2 -| ZFP36 (phosphorylation)
ZFP36 -> IL6; CSF2 (indirect effect)
MAP2K6 --- MAPKAPK2
MAPK13 group -> MAPKAPK2 (phosphorylation)
TNFRSF1A -> TRADD
TRADD -> TRAF2
TRAF2 -> CHUK/IKBKB/IKBKG
CHUK/IKBKB/IKBKG phosphorylates NFKBIA
NFKB1/RELA -+- NFKBIA
the complex of ATG14 + PIK3C3 + BECN1/BECN2 -> MAP1LC3A/MAP1LC3B/MAP1LC3C
ATG3 -> MAP1LC3A/MAP1LC3B/MAP1LC3C
TP53 => CDKN1A
CDKN1A -| CDK4/CDK6
CDK4/CDK6 phosphorylates RB1
RB1 -+- E2F1/E2F2/E2F3
GNB1 group (GNB1, GNB2, GNB5, GNG3, GNG4, GNG7, GNG8, GNG10, GNG11, GNG12, GNG14, GNG13, GNGT1, GNGT2, 132510157 [GNG10]) -> PIK3CG/PIK3R6/PIK3R5; HRAS group (HRAS, KRAS, NRAS, 132518481 [HRAS])
HRAS group -> RAF1
RAF1 -> MAP2K1/MAP2K2 (phosphorylation)
MAP2K1/MAP2K2 -> MAPK3/MAPK1 (phosphorylation)
MAPK3/MAPK1 -> HIF1A; FOS/JUN (phosphorylation)
HIF1A => VEGFA; 132519291 [CXCL1_2_3]/132519790 [CXCL1_2_3]; FGF2
FOS/JUN => PDGFB; VEGFA; ANGPT2; 132519291 [CXCL1_2_3]/132519790 [CXCL1_2_3]; FGF2
PIK3CG/PIK3R6/PIK3R5 -> PREX1 (indirect effect)
PREX1 -> RAC1/132514445 [RAC1]
RAC1/132514445 [RAC1] -> MAPK8/MAPK9/MAPK10 (indirect effect)
MAPK8/MAPK9/MAPK10 -> NFKB1/RELA
NFKB1/RELA => IL6; CXCL8; 132519291 [CXCL1_2_3]/132519790 [CXCL1_2_3]; FGF2
SYK -> HRAS group; PIK3CD group (PIK3CD, PIK3CB, PIK3CA, PIK3R3, PIK3R1, PIK3R2); PLCG2
PIK3CD group -> Phosphatidylinositol-3,4,5-trisphosphate
Phosphatidylinositol-3,4,5-trisphosphate -> AKT3/AKT2/AKT1
AKT3/AKT2/AKT1 -> MTOR (indirect effect)
AKT3/AKT2/AKT1 -> CHUK/IKBKB/IKBKG (phosphorylation)
NFKBIA -+- NFKB1/RELA
PLCG2 -> D-myo-Inositol 1,4,5-trisphosphate; Diacylglycerol
D-myo-Inositol 1,4,5-trisphosphate -> ITPR1/ITPR2/ITPR3
ITPR1/ITPR2/ITPR3 -> Calcium cation
Calcium cation -> CALM3 group (CALM3, CALML6, CALM2, CALM1, 132525873 [CALM], 132527838 [CALM], 132528763 [CALM])
CALM3 group --- PPP3CB group (PPP3CB, PPP3CA, PPP3CC, PPP3R2, PPP3R1)
PPP3CB group -> NFATC1 group (NFATC1, NFATC2, NFATC3, NFATC4) (dephosphorylation)
NFATC1 group => RCAN1; 132519291 [CXCL1_2_3]/132519790 [CXCL1_2_3]; FGF2
PLCG1 -> D-myo-Inositol 1,4,5-trisphosphate; Diacylglycerol
MAP2K4/MAP2K7 -> MAPK8/MAPK9/MAPK10
MAPK8/MAPK9/MAPK10 -> FOS/JUN (phosphorylation)
IL6ST -> JAK2
JAK2 -> STAT3
GSK3B -| CTNNB1 (phosphorylation)
CTNNB1 -> TCF7/TCF7L2/LEF1
TCF7/TCF7L2/LEF1 => JUN; CREB1; CCND1; MYC

Genes
PIK3C3 (132532155): phosphatidylinositol 3-kinase [K00914; EC 2.7.1.137]
PIK3CD (132515254): phosphatidylinositol-4,5-bisphosphate 3-kinase catalytic subunit alpha/beta/delta [K00922; EC 2.7.1.153]
PIK3CB (132520904): phosphatidylinositol-4,5-bisphosphate 3-kinase catalytic subunit alpha/beta/delta [K00922; EC 2.7.1.153]
PIK3CA (132521007): phosphatidylinositol-4,5-bisphosphate 3-kinase catalytic subunit alpha/beta/delta [K00922; EC 2.7.1.153]
PLCG1 (132506479): phosphatidylinositol phospholipase C, gamma-1 [K01116; EC 3.1.4.11]
CDK4 (132529369): cyclin-dependent kinase 4 [K02089; EC 2.7.11.22]
CDK6 (132524719): cyclin-dependent kinase 6 [K02091; EC 2.7.11.22]
CTNNB1 (132527114): catenin beta 1 [K02105]
BAX (132509974): apoptosis regulator BAX [K02159]
CALM3 (132509451): (RefSeq) calmodulin-3 [K02183]
CALML6 (132515323): (RefSeq) calmodulin-like protein 6 isoform X1 [K02183]
132525873: calmodulin-like [K02183]
132527838: calmodulin-1-like [K02183]
132528763: LOW QUALITY PROTEIN: calmodulin-like protein 3 [K02183]
CALM2 (132531173): (RefSeq) calmodulin-2 [K02183]
CALM1 (132532279): (RefSeq) calmodulin-1 [K02183]
CASP3 (132512779): caspase 3 [K02187; EC 3.4.22.56]
FADD (132525535): FAS-associated death domain protein [K02373]
NFKB1 (132519670): nuclear factor NF-kappa-B p105 subunit [K02580]
TCF7 (132517062): transcription factor 7 [K02620]
PIK3R3 (132514819): phosphoinositide-3-kinase regulatory subunit alpha/beta/delta [K02649]
PIK3R1 (132516864): phosphoinositide-3-kinase regulatory subunit alpha/beta/delta [K02649]
PIK3R2 (132517475): phosphoinositide-3-kinase regulatory subunit alpha/beta/delta [K02649]
132518481: GTPase HRas [K02833]
HRAS (132525489): GTPase HRas [K02833]
UBA52 (132517493): ubiquitin-large subunit ribosomal protein L40e [K02927]
132524181: ubiquitin-ribosomal protein eS31 fusion protein-like [K02977]
GSK3B (132521175): glycogen synthase kinase 3 beta [K03083; EC 2.7.11.26]
TNFRSF1A (132530054): tumor necrosis factor receptor superfamily member 1A [K03158]
TRADD (132510305): tumor necrosis factor receptor type 1-associated DEATH domain protein [K03171]
TRAF2 (132523161): TNF receptor-associated factor 2 [K03173; EC 2.3.2.27]
TRAF3 (132524243): TNF receptor-associated factor 3 [K03174]
C3 (132518715): complement component 3 [K03990]
132528026: C-C chemokine receptor type 1 [K04176]
CCR3 (132528025): C-C chemokine receptor type 3 [K04178]
CCR4 (132528068): C-C chemokine receptor type 4 [K04179]
CCR5 (132528023): C-C chemokine receptor type 5 [K04180]
CCR8 (132528042): C-C chemokine receptor type 8 [K04183]
GNG12 (132514702): guanine nucleotide-binding protein G(I)/G(S)/G(O) subunit gamma-12 [K04347]
GNG14 (132518672): guanine nucleotide-binding protein G(I)/G(S)/G(O) subunit gamma-12 [K04347]
PPP3CB (132506700): (RefSeq) serine/threonine-protein phosphatase 2B catalytic subunit beta isoform isoform X1 [K04348; EC 3.1.3.16]
PPP3CA (132519669): (RefSeq) protein phosphatase 3 catalytic subunit alpha isoform X1 [K04348; EC 3.1.3.16]
PPP3CC (132523855): (RefSeq) serine/threonine-protein phosphatase 2B catalytic subunit gamma isoform isoform X1 [K04348; EC 3.1.3.16]
RAF1 (132526780): RAF proto-oncogene serine/threonine-protein kinase [K04366; EC 2.7.11.1]
MAP2K1 (132522244): mitogen-activated protein kinase kinase 1 [K04368; EC 2.7.12.2]
MAP2K2 (132517752): mitogen-activated protein kinase kinase 2 [K04369; EC 2.7.12.2]
MAPK3 (132504703): mitogen-activated protein kinase 1/3 [K04371; EC 2.7.11.24]
MAPK1 (132532361): mitogen-activated protein kinase 1/3 [K04371; EC 2.7.11.24]
MYC (132507886): Myc proto-oncogene protein [K04377]
FOS (132511387): proto-oncogene protein c-fos [K04379]
FAS (132507130): tumor necrosis factor receptor superfamily member 6 [K04390]
RAC1 (132504801): Ras-related C3 botulinum toxin substrate 1 [K04392]
132514445: Ras-related C3 botulinum toxin substrate 1 [K04392]
CASP8 (132522173): caspase 8 [K04398; EC 3.4.22.61]
CASP9 (132515209): (RefSeq) caspase-9 isoform X1 [K04399; EC 3.4.22.62]
MAP2K4 (132511165): mitogen-activated protein kinase kinase 4 [K04430; EC 2.7.12.2]
MAP2K7 (132517682): mitogen-activated protein kinase kinase 7 [K04431; EC 2.7.12.2]
MAP2K6 (132511381): mitogen-activated protein kinase kinase 6 [K04433; EC 2.7.12.2]
MAPK8 (132507378): mitogen-activated protein kinase 8/9/10 (c-Jun N-terminal kinase) [K04440; EC 2.7.11.24]
MAPK9 (132517357): mitogen-activated protein kinase 8/9/10 (c-Jun N-terminal kinase) [K04440; EC 2.7.11.24]
MAPK10 (132519247): mitogen-activated protein kinase 8/9/10 (c-Jun N-terminal kinase) [K04440; EC 2.7.11.24]
MAPK13 (132527277): p38 MAP kinase [K04441; EC 2.7.11.24]
MAPK14 (132527278): p38 MAP kinase [K04441; EC 2.7.11.24]
MAPK11 (132528628): p38 MAP kinase [K04441; EC 2.7.11.24]
MAPK12 (132529799): p38 MAP kinase [K04441; EC 2.7.11.24]
MAPKAPK2 (132509289): mitogen-activated protein kinase-activated protein kinase 2 [K04443; EC 2.7.11.1]
NFATC1 (132504443): nuclear factor of activated T-cells, cytoplasmic 1 [K04446]
JAK2 (132523624): Janus kinase 2 [K04447; EC 2.7.10.2]
JUN (132514741): transcription factor AP-1 [K04448]
TP53 (132510669): tumor protein p53 [K04451]
AKT3 (132508501): RAC serine/threonine-protein kinase [K04456; EC 2.7.11.1]
AKT2 (132510312): RAC serine/threonine-protein kinase [K04456; EC 2.7.11.1]
AKT1 (132520052): RAC serine/threonine-protein kinase [K04456; EC 2.7.11.1]
CHUK (132507048): inhibitor of nuclear factor kappa-B kinase subunit alpha [K04467; EC 2.7.11.10]
TCF7L2 (132506792): transcription factor 7-like 2 [K04491]
LEF1 (132519452): lymphoid enhancer-binding factor 1 [K04492]
CREBBP (132506391): E1A/CREB-binding protein [K04498; EC 2.3.1.48]
EP300 (132528630): E1A/CREB-binding protein [K04498; EC 2.3.1.48]
CCND1 (132525539): G1/S-specific cyclin-D1 [K04503]
GNB1 (132515330): guanine nucleotide-binding protein G(I)/G(S)/G(T) subunit beta-1 [K04536]
GNB2 (132505531): guanine nucleotide-binding protein G(I)/G(S)/G(T) subunit beta-2 [K04537]
GNB5 (132531466): guanine nucleotide-binding protein subunit beta-5 [K04539]
GNG3 (132525723): guanine nucleotide-binding protein G(I)/G(S)/G(O) subunit gamma-3 [K04540]
GNG4 (132507163): guanine nucleotide-binding protein G(I)/G(S)/G(O) subunit gamma-4 [K04541]
GNG7 (132517821): guanine nucleotide-binding protein G(I)/G(S)/G(O) subunit gamma-7 [K04543]
GNG8 (132509279): guanine nucleotide-binding protein G(I)/G(S)/G(O) subunit gamma-8 [K04544]
132510157: guanine nucleotide-binding protein G(I)/G(S)/G(O) subunit gamma-10 [K04545]
GNG10 (132523440): guanine nucleotide-binding protein G(I)/G(S)/G(O) subunit gamma-10 [K04545]
GNG11 (132524723): guanine nucleotide-binding protein G(I)/G(S)/G(O) subunit gamma-11 [K04546]
GNG13 (132506419): guanine nucleotide-binding protein G(I)/G(S)/G(O) subunit gamma-13 [K04547]
GNGT1 (132524247): guanine nucleotide-binding protein G(T) subunit gamma-T1 [K04548]
GNGT2 (132511673): guanine nucleotide-binding protein G(I)/G(S)/G(O) subunit gamma-T2 [K04549]
STAT3 (132511749): signal transducer and activator of transcription 3 [K04692]
IRF9 (132517546): interferon regulatory factor 9 [K04693]
BID (132528601): BH3 interacting domain death agonist [K04726]
NFKBIA (132517023): NF-kappa-B inhibitor alpha [K04734]
RELA (132525632): transcription factor p65 [K04735]
ITPR1 (132526831): (RefSeq) inositol 1,4,5-trisphosphate receptor type 1 [K04958]
ITPR2 (132529762): inositol 1,4,5-triphosphate receptor type 2 [K04959]
ITPR3 (132527248): (RefSeq) inositol 1,4,5-trisphosphate receptor type 3 isoform X1 [K04960]
IL6ST (132516824): interleukin 6 signal transducer [K05060]
IFNAR1 (132521308): interferon receptor 1 [K05130]
IFNAR2 (132521306): interferon receptor 2 [K05131]
IFNGR1 (132530701): interferon gamma receptor 1 [K05132]
TLR3 (132512565): toll-like receptor 3 [K05401]
IL6 (132524295): interleukin 6 [K05405]
TBK1 (132529282): TANK-binding kinase 1 [K05410; EC 2.7.11.10]
IRF3 (132510032): interferon regulatory factor 3 [K05411]
CD86 (132520577): CD86 antigen [K05413]
132522930: interferon alpha-1-like [K05414]
132523670: interferon alpha-3-like [K05414]
132523675: interferon alpha-1-like [K05414]
132523677: interferon alpha-4-like [K05414]
132523688: interferon alpha-3-like [K05414]
IFNB1 (132522916): interferon beta [K05415]
CSF2 (132518229): granulocyte-macrophage colony-stimulating factor [K05427]
VEGFA (132527905): vascular endothelial growth factor A [K05448]
ANGPT2 (132512553): angiopoietin 2 [K05466]
132519291: growth-regulated alpha protein-like [K05505]
132519790: growth-regulated alpha protein [K05505]
SRC (132504717): tyrosine-protein kinase Src [K05704; EC 2.7.10.2]
TICAM1 (132517728): toll-like receptor adapter molecule 1 [K05842]
LYN (132508325): tyrosine-protein kinase Lyn [K05854; EC 2.7.10.2]
SYK (132523000): spleen tyrosine kinase [K05855; EC 2.7.10.2]
PLCG2 (132509732): phosphatidylinositol phospholipase C, gamma-2 [K05859; EC 3.1.4.11]
CREB1 (132522135): cyclic AMP-responsive element-binding protein 1 [K05870]
PPP3R2 (132523081): (RefSeq) LOW QUALITY PROTEIN: calcineurin subunit B type 2 [K06268]
PPP3R1 (132531951): (RefSeq) calcineurin subunit B type 1 [K06268]
ICAM1 (132517639): intercellular adhesion molecule 1 [K06490]
RB1 (132508903): (RefSeq) retinoblastoma-associated protein isoform X1 [K06618]
E2F3 (132528223): transcription factor E2F3 [K06620]
CDKN1A (132527291): cyclin-dependent kinase inhibitor 1A [K06625]
132517403: H-2 class I histocompatibility antigen, Q10 alpha chain-like isoform X1 [K06751]
MTOR (132515236): serine/threonine-protein kinase mTOR [K07203; EC 2.7.11.1]
IKBKB (132512776): inhibitor of nuclear factor kappa-B kinase subunit beta [K07209; EC 2.7.11.10]
IKBKG (132513395): inhibitor of nuclear factor kappa-B kinase subunit gamma [K07210]
IKBKE (132509251): inhibitor of nuclear factor kappa-B kinase subunit epsilon [K07211; EC 2.7.11.10]
KRAS (132529771): GTPase KRas [K07827]
NRAS (132514489): GTPase NRas [K07828]
132527927: MHC class I-related protein [K07985]
HIF1A (132515343): hypoxia-inducible factor 1 alpha [K08268]
BECN1 (132512038): beclin [K08334]
BECN2 (132515719): beclin [K08334]
ATG3 (132521212): ubiquitin-like-conjugating enzyme ATG3 [K08343]
132520454: cytochrome c-like [K08738]
132523808: cytochrome c-like [K08738]
UBB (132510990): ubiquitin B/C [K08770]
UBC (132532275): ubiquitin B/C [K08770]
HCK (132504828): hemopoietic cell kinase [K08893; EC 2.7.10.2]
E2F2 (132515127): transcription factor E2F2 [K09389]
IRF7 (132526572): interferon regulatory factor 7 [K09447]
CXCL8 (132519295): interleukin 8 [K10030]
MAP1LC3A (132505773): microtubule-associated protein 1 light chain [K10435]
MAP1LC3B (132509339): microtubule-associated protein 1 light chain [K10435]
MAP1LC3C (132515721): microtubule-associated protein 1 light chain [K10435]
JAK1 (132514721): Janus kinase 1 [K11217; EC 2.7.10.2]
TYK2 (132517635): non-receptor tyrosine-protein kinase TYK2 [K11219; EC 2.7.10.2]
STAT1 (132522212): signal transducer and activator of transcription 1 [K11220]
STAT2 (132529413): signal transducer and activator of transcription 2 [K11221]
PTGS2 (132509866): prostaglandin-endoperoxide synthase 2 [K11987; EC 1.14.99.1]
PREX1 (132505466): phosphatidylinositol-3,4,5-trisphosphate-dependent Rac exchanger 1 protein [K12365]
BAK1 (132527247): Bcl-2 homologous antagonist/killer [K14021]
ZFP36 (132509721): tristetraprolin [K15308]
EIF2AK2 (132531755): (RefSeq) interferon-induced, double-stranded RNA-activated protein kinase [K16195; EC 2.7.11.1]
NFATC2 (132505438): nuclear factor of activated T-cells, cytoplasmic 2 [K17332]
NFATC3 (132510479): nuclear factor of activated T-cells, cytoplasmic 3 [K17333]
NFATC4 (132517363): nuclear factor of activated T-cells, cytoplasmic 4 [K17334]
PDGFB (132528641): platelet-derived growth factor subunit B [K17386]
E2F1 (132505876): transcription factor E2F1 [K17454]
ATG14 (132515901): beclin 1-associated autophagy-related key regulator [K17889]
RCAN1 (132521324): calcipressin-1 [K17901]
FGF2 (132520018): fibroblast growth factor 2 [K18497]
PIK3CG (132524378): phosphatidylinositol-4,5-bisphosphate 3-kinase catalytic subunit gamma [K21289; EC 2.7.1.153]
PIK3R6 (132510912): phosphoinositide-3-kinase regulatory subunit 5/6 [K21290]
PIK3R5 (132511126): phosphoinositide-3-kinase regulatory subunit 5/6 [K21290]
132520598: cell surface glycoprotein CD200 receptor [K21668]
